L-kynurenine degradation in Vannielia litorea

Class: Amino-acid degradation. Proteins placed by automatic annotation (unreviewed entries).

Sub-pathway: L-alanine and anthranilate from L-kynurenine
Step 1 of 1: kynureninase (EC 3.7.1.3). Genes: SAMN05444002_2382 (A0A1N6GD59)
  L-kynurenine + H2O = anthranilate + L-alanine + H(+) [RHEA:16813]
  3-hydroxy-L-kynurenine + H2O = 3-hydroxyanthranilate + L-alanine + H(+) [RHEA:25143]
